Hexose metabolism in Spirosoma pollinicola

Class: Carbohydrate metabolism. Proteins placed by automatic annotation (unreviewed entries).

Member: aldose 1-epimerase (EC 5.1.3.3). Genes: CWM47_06080 (A0A2K8YV07), CWM47_06745 (A0A2K8YVE2), CWM47_12735 (A0A2K8YYB5)
  alpha-D-glucose = beta-D-glucose [RHEA:10264]
